A KEGG organism pathway
Organism: Pontivivens ytuae (Prokaryotes > Bacteria > Alphaproteobacteria > Pontivivens)
Projected from a reference pathway through KEGG orthologs, so not all of it need apply to this organism.

Interactions and regulation (reference wiring, genes placed by orthology)
- I0K15_01095 [ptsH] activates I0K15_01100 [manXa] by phosphorylation.
- I0K15_01100 [manXa] is linked to D-Mannose 6-phosphate (relation type not given).
- D-Mannose is linked to I0K15_01100 [manXa] (relation type not given).
- Nitrogen is linked to ptsN (relation type not given).

Genes
- I0K15_01095: HPr family phosphocarrier protein [K02784]
- I0K15_01100: PTS fructose transporter subunit IIA [K02793; EC 2.7.1.191]
- ptsP (I0K15_06250): phosphoenolpyruvate--protein phosphotransferase [K08484; EC 2.7.3.9]
- ptsN (I0K15_09075): PTS IIA-like nitrogen regulatory protein PtsN [K02806; EC 2.7.1.-]

Name of this pathway: Phosphotransferase system (PTS) - Pontivivens ytuae
KEGG pathway poz02060
Class: Environmental Information Processing > Membrane transport
